Neuroactive ligand-receptor interaction - Anopheles moucheti
KEGG pathway amou04080
Organism: Anopheles moucheti (Eukaryotes > Animals > Insects > Diptera)
Derived from the reference map by orthology, which does not show that the pathway is active here.
Only part of this genome's gene assignments is listed here.
Class: Environmental Information Processing > Signaling molecules and interaction

Interactions and regulation (reference wiring, genes placed by orthology)
  Acetylcholine activates mAChR-C.
  Dopamine activates Dop1R1/Dop2R/Dop1R2.
  Calcitonin activates Dh31-R.
  N-Acetylaspartylglutamate activates Nmdar1/Nmdar2.
  4-Aminobutanoate activates Lcch3/128298815 [GABRA].
  Serotonin activates 128301616 [HTR1]/5-HT2A.
  L-Glutamate activates Nmdar1 group (Nmdar1, Nmdar2, 128301760 [GRIA3], 128305866 [GRIA3]).
  L-Aspartate activates Nmdar1 group.
  L-Cysteate activates Nmdar1 group.
  L-Homocysteic acid activates Nmdar1 group.
  Gpa2/Gpb5 activates Lgr1.
  Melatonin activates 128303945 [MTNR1A].
  Bombesin activates 128296812 [BRS3]/128297022 [BRS3].
  Prostaglandin E2 activates 128305920 [PTGER4].
  Porphyrin activates 128306809 [TSPO].
  Adenosine activates AdoR.
  Progesterone activates 128306571 [PGRMC1_2].
  Progesterone activates 128306571 [PGRMC1_2].

Genes
  128298327: chymotrypsin-2-like [K01312; EC 3.4.21.4]
  128298415: trypsin 3A1-like [K01312; EC 3.4.21.4]
  128298730: trypsin alpha-3-like [K01312; EC 3.4.21.4]
  128298854: trypsin-like [K01312; EC 3.4.21.4]
  128299160: trypsin-1-like [K01312; EC 3.4.21.4]
  128299173: trypsin 3A1-like [K01312; EC 3.4.21.4]
  128299174: trypsin 3A1-like [K01312; EC 3.4.21.4]
  128300797: trypsin-3-like [K01312; EC 3.4.21.4]
  128301674: trypsin-4-like [K01312; EC 3.4.21.4]
  128302011: trypsin-7-like [K01312; EC 3.4.21.4]
  128302194: trypsin-like [K01312; EC 3.4.21.4]
  128302196: coagulation factor X-like [K01312; EC 3.4.21.4]
  128302847: chymotrypsin-1-like [K01312; EC 3.4.21.4]
  128304993: trypsin-3-like isoform X1 [K01312; EC 3.4.21.4]
  128305007: trypsin-1 [K01312; EC 3.4.21.4]
  128305561: trypsin-1-like [K01312; EC 3.4.21.4]
  128310194: trypsin alpha-3-like [K01312; EC 3.4.21.4]
  128310195: trypsin 3A1-like [K01312; EC 3.4.21.4]
  mAChR-C (128307343): muscarinic acetylcholine receptor [K04134]
  Dop1R1 (128310049): dopamine receptor D1 [K04144]
  Dop2R (128310469): dopamine receptor D2 [K04145]
  Dop1R2 (128306932): dopamine receptor D1-like [K04148]
  128301616: 5-hydroxytryptamine receptor-like [K04153]
  5-HT2A (128309406): D(2) dopamine receptor A [K04157]
  128296812: neuropeptide CCHamide-1 receptor-like [K04170]
  128297022: neuropeptide CCHamide-2 receptor-like [K04170]
  128300708: hypocretin (orexin) receptor 2 [K04239]
  Lgr1 (128309493): thyrotropin receptor [K04249]
  128305920: prostaglandin E receptor 4 [K04261]
  AdoR (128307204): adenosine receptor A2a [K04266]
  128303945: melatonin receptor type 1A [K04285]
  Dh31-R (128300157): calcitonin receptor-like [K04577]
  128302983: diuretic hormone receptor-like [K04578]
  128298815: gamma-aminobutyric acid receptor alpha-like [K05175]
  Lcch3 (128306435): gamma-aminobutyric acid receptor subunit beta-like [K05181]
  128301760: glutamate receptor 1-like [K05199]
  128305866: glutamate receptor 1-like isoform X1 [K05199]
  Nmdar1 (128299228): glutamate receptor ionotropic, NMDA 1 [K05208]
  Nmdar2 (128307336): glutamate receptor ionotropic, NMDA 2B [K05210]
  128306809: translocator protein [K05770]
  128301543: cardioacceleratory peptide receptor-like [K08376]
  128306571: membrane-associated progesterone receptor component 1-like [K17278]
  Gpa2 (128301035): glycoprotein hormone alpha-2 [K25483]
  Gpb5 (128301034): glycoprotein hormone beta-5 [K25484]
